Pyridoxine 5'-phosphate biosynthesis in Shewanella amazonensis SB2B

Class: Cofactor biosynthesis. Proteins placed by automatic annotation (unreviewed entries).

Sub-pathway: pyridoxine 5'-phosphate from D-erythrose 4-phosphate
Step 4 of 5: 4-hydroxythreonine-4-phosphate dehydrogenase (EC 1.1.1.262). Genes: pdxA (Sama_2818, A1S9G4)
  4-(phosphooxy)-L-threonine + NAD(+) = 3-amino-2-oxopropyl phosphate + CO2 + NADH [RHEA:32275]
Step 5 of 5: pyridoxine 5'-phosphate synthase (EC 2.6.99.2). Genes: pdxJ (Sama_0883, A1S3Y4)
  3-amino-2-oxopropyl phosphate + 1-deoxy-D-xylulose 5-phosphate = pyridoxine 5'-phosphate + phosphate + 2 H2O + H(+) [RHEA:15265]
